L-lysine degradation via saccharopine pathway in Gibbsiella quercinecans

Class: Amino-acid degradation. Proteins placed by automatic annotation (unreviewed entries).

Sub-pathway: glutaryl-CoA from L-lysine
Step 6 of 6: dihydrolipoyllysine-residue succinyltransferase (EC 2.3.1.61). Genes: AWC35_05420 (A0A250AYC9), AWC35_19080 (A0A250B4V9)
  N(6)-[(R)-dihydrolipoyl]-L-lysyl-[protein] + succinyl-CoA = N(6)-[(R)-S(8)-succinyldihydrolipoyl]-L-lysyl-[protein] + CoA [RHEA:15213]
